Pathway: RNA polymerase - Thermoflavifilum sp.
KEGG pathway theo03020
Organism: Thermoflavifilum sp. (Prokaryotes > Bacteria > Bacteroidota > Thermoflavifilum)
Projected from a reference pathway through KEGG orthologs, so not all of it need apply to this organism.
Class: Genetic Information Processing > Transcription

Genes:
rpoB (IMW88_01660): DNA-directed RNA polymerase subunit beta [K03043; EC 2.7.7.6]
rpoC (IMW88_01655): DNA-directed RNA polymerase subunit beta' [K03046; EC 2.7.7.6]
IMW88_07750: DNA-directed RNA polymerase subunit alpha [K03040; EC 2.7.7.6]
